AGORA2 Dietzia cinnamea P4: Glycine, serine, alanine, and threonine metabolism
Organism: Dietzia cinnamea P4
15 reactions and 27 genes.

1. aspartate kinase, irreversible (ASPKi)
   L-aspartate + ATP → 4-Phospho-L-aspartate + ADP  (cytosol)
   Genes: 910954.3.2802.peg

2. aspartate-semialdehyde dehydrogenase (ASAD), EC 1.2.1.11
   L-Aspartate 4-semialdehyde + NADP+ + phosphate ⇌ 4-Phospho-L-aspartate + H+ + NADPH  (cytosol)
   Genes: 910954.3.2800_2.peg
   MetaNetX MNXR832

3. choline dehydrogenase (CHOLD), EC 1.1.1.-, 1.1.1.1
   Choline + NAD+ → betaine aldehyde + H+ + NADH  (cytosol)
   Genes: g.28335.CDS.1528 or (g.28335.CDS.1981 or g.28335.CDS.3193 or g.28335.CDS.55 or g.28335.CDS.576 or g.28335.CDS.2677 or g.28335.CDS.1063)
   Rhea 33054; KEGG R08557; MetaNetX MNXR96697

4. homoserine dehydrogenase (NADH) (HSDx), EC 1.1.1.3
   L-homoserine + NAD+ ⇌ L-Aspartate 4-semialdehyde + H+ + NADH  (cytosol)
   Genes: 910954.3.1080.peg
   MetaNetX MNXR3044

5. homoserine dehydrogenase (NADPH) (HSDy), EC 1.1.1.3
   L-homoserine + NADP+ ⇌ L-Aspartate 4-semialdehyde + H+ + NADPH  (cytosol)
   Genes: 910954.3.1080.peg
   MetaNetX MNXR3045

6. homoserine kinase (HSK), EC 2.7.1.39
   ATP + L-homoserine → ADP + H+ + O-phosphonato-L-homoserine(2-)  (cytosol)
   Genes: 910954.3.1082_6.peg
   Rhea 13988; KEGG R01771; MetaNetX MNXR100737

7. Threonine Synthase (THRS), EC 4.2.3.1
   H2O + O-phosphonato-L-homoserine(2-) → phosphate + L-threonine  (cytosol)
   Genes: 910954.3.1081.peg
   KEGG R01466; MetaNetX MNXR104846

8. L-Threonine Deaminase (THRD_L), EC 4.3.1.19
   L-threonine → 2-Oxobutanoate + Ammonium  (cytosol)
   Genes: 910954.3.719_1.peg
   KEGG R00996; MetaNetX MNXR104714

9. 3-Phospho-D-glycerateNAD+ 2-oxidoreductase (PGCDr), EC 1.1.1.95
   3-Phospho-D-glycerate + NAD+ ⇌ 3-phosphonatooxypyruvate(3-) + H+ + NADH  (cytosol)
   Genes: 910954.3.474.peg or 910954.3.846.peg
   MetaNetX MNXR4184

10. Phosphoserine Transaminase (PSERT), EC 2.6.1.52
   3-phosphonatooxypyruvate(3-) + L-glutamate → 2-Oxoglutarate + O-Phospho-L-serine  (cytosol)
   Genes: 910954.3.1245_2.peg
   Rhea 14332; KEGG R04173; MetaNetX MNXR103225

11. Phosphoserine Phosphatase (L-Serine) (PSP_L), EC 3.1.3.3
   H2O + O-Phospho-L-serine → phosphate + L-serine  (cytosol)
   Genes: 910954.3.1833_4.peg or 910954.3.2844_4.peg or 910954.3.756_4.peg
   Rhea 21211; KEGG R00582; MetaNetX MNXR103260

12. Glycine Hydroxymethyltransferase, Reversible (GHMT2r), EC 2.1.2.1
   L-serine + 5,6,7,8-Tetrahydrofolate ⇌ Glycine + H2O + 5,10-Methylenetetrahydrofolate  (cytosol)
   Genes: 910954.3.2059.peg
   Rhea 15484; KEGG R00945; MetaNetX MNXR100142

13. glycine-cleavage complex (GCCa), EC 1.4.4.2
   Glycine + H+ + Lipoylprotein → S-Aminomethyldihydrolipoylprotein + CO2  (cytosol)
   Genes: g.28335.CDS.1107
   MetaNetX MNXR55549

14. glycine cleavage complex (GCCb), EC 2.1.2.10
   S-Aminomethyldihydrolipoylprotein + 5,6,7,8-Tetrahydrofolate → Dihydrolipolprotein + 5,10-Methylenetetrahydrofolate + Ammonium  (cytosol)
   Genes: (g.28335.CDS.422 and g.28335.CDS.1624) or (g.28335.CDS.2998 or g.28335.CDS.153)
   MetaNetX MNXR82977

15. glycine-cleavage complex (GCCc), EC 1.8.1.4
   Dihydrolipolprotein + NAD+ → H+ + Lipoylprotein + NADH  (cytosol)
   Genes: (g.28335.CDS.467 or g.28335.CDS.1993) or (g.28335.CDS.1624 and g.28335.CDS.1107) or unknown genes and g.28335.CDS.1624)
   MetaNetX MNXR2572

Genes: 910954.3.2800_2.peg, 910954.3.2802.peg, g.28335.CDS.1528, g.28335.CDS.1981, g.28335.CDS.3193, g.28335.CDS.55, g.28335.CDS.576, g.28335.CDS.2677, g.28335.CDS.1063, g.28335.CDS.1107, g.28335.CDS.422, g.28335.CDS.1624, g.28335.CDS.2998, g.28335.CDS.153, g.28335.CDS.467, g.28335.CDS.1993, 910954.3.2059.peg, 910954.3.1080.peg, 910954.3.1082_6.peg, 910954.3.474.peg, 910954.3.846.peg, 910954.3.1245_2.peg, 910954.3.1833_4.peg, 910954.3.2844_4.peg, 910954.3.756_4.peg, 910954.3.719_1.peg, 910954.3.1081.peg